A KEGG organism pathway
Organism: Pectobacterium cacticida (Prokaryotes > Bacteria > Enterobacteria > Pectobacterium)
Projected from a reference pathway through KEGG orthologs, so not all of it need apply to this organism.

Genes
gapA (OI450_09830): glyceraldehyde-3-phosphate dehydrogenase [K00134; EC 1.2.1.12]

The pathway described above: Pathogenic Escherichia coli infection - Pectobacterium cacticida
KEGG pathway pcac05130
Class: Human Diseases > Infectious disease: bacterial
